Target: CHPF2
Organism: Homo sapiens
Evidence: text mining, prediction, high-throughput screens or automatic expansion of pathway diagrams; not curated as such by hand
Identifier: Q9P2E5
Protein name: Chondroitin polymerizing factor 2, non-catalytic subunit

Text-mined or predicted regulation:
1. Transcription factors without a cited paper, each regulates transcription of CHPF2: CTCF, EGR1, ETS1, FOXA1, GATA3, ZNF263 [PAZAR, DoRothEA confidence D]; PBX3 [ENCODE-proximal]

Intercellular roles and location: intracellular, transmembrane